(R)-pantothenate biosynthesis in Actinokineospora cianjurensis

Class: Cofactor biosynthesis. Proteins placed by automatic annotation (unreviewed entries).

Sub-pathway: (R)-pantoate from 3-methyl-2-oxobutanoate
Step 1 of 2: 3-methyl-2-oxobutanoate hydroxymethyltransferase (EC 2.1.2.11). Genes: panB (CLV68_5775, A0A421AY52)
  (6R)-5,10-methylene-5,6,7,8-tetrahydrofolate + 3-methyl-2-oxobutanoate + H2O = 2-dehydropantoate + (6S)-5,6,7,8-tetrahydrofolate [RHEA:11824]

Sub-pathway: beta-alanine from L-aspartate
Step 1 of 1: aspartate 1-decarboxylase (EC 4.1.1.11). Genes: panD (CLV68_0315, A0A421B6B4)
  L-aspartate + H(+) = beta-alanine + CO2 [RHEA:19497]

Sub-pathway: (R)-pantothenate from (R)-pantoate and beta-alanine
Step 1 of 1: pantoate--beta-alanine ligase (AMP-forming) (EC 6.3.2.1). Genes: panC (CLV68_0316, A0A421B6C9)
  (R)-pantoate + beta-alanine + ATP = (R)-pantothenate + AMP + diphosphate + H(+) [RHEA:10912]
